A KEGG organism pathway
Organism: Breznakiella homolactica (Prokaryotes > Bacteria > Spirochaetota > Breznakiella)
Projected from a reference pathway through KEGG orthologs, so not all of it need apply to this organism.

Reactions:
L-Tyrosine <=> 3-(4-Hydroxyphenyl)pyruvate. L-Tyrosine + 2-Oxoglutarate <=> 3-(4-Hydroxyphenyl)pyruvate + L-Glutamate (R00734, EC 2.6.1.1, 2.6.1.9). Catalysed by histidinol-phosphate aminotransferase: JFL75_06780; aspartate aminotransferase: JFL75_13795.
Prephenate => 3-(4-Hydroxyphenyl)pyruvate. Prephenate + NAD+ <=> 3-(4-Hydroxyphenyl)pyruvate + CO2 + NADH + H+ (R01728, EC 1.3.1.12). Catalysed by prephenate dehydrogenase: JFL75_19665.

This pathway is Novobiocin biosynthesis - Breznakiella homolactica.
KEGG pathway bhc00401
Class: Metabolism > Biosynthesis of other secondary metabolites
